Coenzyme A biosynthesis in Idiomarina aquatica

Class: Cofactor biosynthesis. Proteins placed by automatic annotation (unreviewed entries).

Sub-pathway: CoA from (R)-pantothenate
Step 1 of 5: pantothenate kinase (EC 2.7.1.33). Genes: coaX (DEU29_107118, A0A4R6P602)
  (R)-pantothenate + ATP = (R)-4'-phosphopantothenate + ADP + H(+) [RHEA:16373]
Step 3 of 5: phosphopantothenoylcysteine decarboxylase (EC 4.1.1.36); phosphopantothenate--cysteine ligase (CTP) (EC 6.3.2.5). Genes: coaBC (DEU29_11810, A0A4R6NZM1)
  N-[(R)-4-phosphopantothenoyl]-L-cysteine + H(+) = (R)-4'-phosphopantetheine + CO2 [RHEA:16793]
  (R)-4'-phosphopantothenate + L-cysteine + CTP = N-[(R)-4-phosphopantothenoyl]-L-cysteine + CMP + diphosphate + H(+) [RHEA:19397]
Step 4 of 5: pantetheine-phosphate adenylyltransferase (EC 2.7.7.3). Genes: coaD (DEU29_11842, A0A4R6NZ76)
  (R)-4'-phosphopantetheine + ATP + H(+) = 3'-dephospho-CoA + diphosphate [RHEA:19801]
Step 5 of 5: dephospho-CoA kinase (EC 2.7.1.24). Genes: coaE (DEU29_10817, A0A4R6P6B1)
  3'-dephospho-CoA + ATP = ADP + CoA + H(+) [RHEA:18245]
